# Lipid metabolism > glycerolipid biosynthesis > phosphatidylcholine > CTP:phosphorylcholine cytidylyltransferase

Organism: Trifolium pratense
Source: MapMan bin assignment (PLAZA 5.0)

Genes assigned to this bin (2):
- TPR.G31855
- TPR.G8279

Identifier: 5.2.5.3
Parent bin: Lipid metabolism > glycerolipid biosynthesis > phosphatidylcholine
